A KEGG organism pathway
Organism: Weissella soli (Prokaryotes > Bacteria > Bacilli > Weissella)
Projected from a reference pathway through KEGG orthologs, so not all of it need apply to this organism.
Only part of this genome's gene assignments is listed here.

Reactions:
Daidzin => Daidzein. Daidzin + H2O <=> Daidzein + beta-D-Glucose (R13051, EC 3.2.1.21). Catalysed by beta-glucosidase: bglX (WSWS_00460), WSWS_00651.
Genistin => Genistein. Genistin + H2O <=> Genistein + beta-D-Glucose (R13052, EC 3.2.1.21). Catalysed by beta-glucosidase: bglX, WSWS_00651.
Isoquercitrin => Quercetin. Isoquercitrin + H2O <=> Quercetin + beta-D-Glucose (R13065, EC 3.2.1.21). Catalysed by beta-glucosidase: bglX, WSWS_00651.
Naringenin 7-O-beta-D-glucoside => Naringenin. Naringenin 7-O-beta-D-glucoside + H2O <=> Naringenin + beta-D-Glucose (R13081, EC 3.2.1.21). Catalysed by beta-glucosidase: bglX, WSWS_00651.

The pathway described above: Degradation of flavonoids - Weissella soli
KEGG pathway wso00946
Class: Metabolism > Biosynthesis of other secondary metabolites
